# Phosphotransferase system (PTS) - Diaphorobacter nitroreducens
KEGG pathway dpy02060
Organism: Diaphorobacter nitroreducens (Prokaryotes > Bacteria > Betaproteobacteria > Diaphorobacter)
Projected from a reference pathway through KEGG orthologs, so not all of it need apply to this organism.
Class: Environmental Information Processing > Membrane transport

The phosphoenolpyruvate (PEP)-dependent phosphotransferase system (PTS) is a major mechanism used by bacteria for uptake of carbohydrates, particularly hexoses, hexitols, and disaccharides, where the source of energy is from PEP. The PTS consists of two general components, enzyme I (EI) and histidine phosphocarrier protein (HPr), and of membrane-bound sugar specific permeases (enzymes II). Each enzyme II (EII) complex consists of one or two hydrophobic integral membrane domains (domains C and D) and two hydrophilic domains (domains A and B). EII complexes may exist as distinct proteins or as a single multidomain protein. The PTS catalyzes the uptake of carbohydrates and their conversion into their respective phosphoesters during transport. There are four successive phosphoryl transfers in the PTS. Initial autophosphorylation of EI, using PEP as a substrate, is followed by transfer of the phosphoryl group from EI to HPr. EIIA catalyzes the self-phosphoryl transfer from HPr after which the phosphoryl group is transferred to histidine or cysteine residues of EIIB. The sugar is transported through the membrane-bound EIIC and is phosphorylated by the appropriate sugar-specific EIIB.

[Interactions and regulation (reference wiring, genes placed by orthology)]
  BA022_13445 [ptsI] activates BA022_13450 [ptsH] by phosphorylation.
  BA022_13450 [ptsH] activates BA022_13455 [manXa] by phosphorylation.
  BA022_13455 [manXa] is linked to D-Mannose 6-phosphate (relation type not given).
  D-Mannose is linked to BA022_13455 [manXa] (relation type not given).
  Nitrogen is linked to BA022_16220 [ptsN] (relation type not given).

[Genes]
  BA022_13445: phosphoenolpyruvate--protein phosphotransferase [K08483; EC 2.7.3.9]
  BA022_13450: phosphocarrier protein HPr [K02784]
  BA022_13455: PTS fructose transporter subunit IIA [K02793; EC 2.7.1.191]
  BA022_16220: PTS sugar transporter subunit IIA [K02806; EC 2.7.1.-]
